Organism: Leersia perrieri
Source: PlantRegMap
Method: promoter motif matches that lie in conserved elements or pass the FunTFBS conservation filter

Targets with a functional binding site (FunTFBS) (21):
LPERR12G14070, LPERR06G15860, LPERR11G18410, LPERR02G14600, LPERR10G15460, LPERR03G05140, LPERR08G18510, LPERR03G01840, LPERR08G18500, LPERR03G02370, LPERR05G20250, LPERR12G06440, PFK, LPERR02G27910, LPERR07G04310, LPERR03G05150, LPERR04G19310, LPERR05G07570, LPERR12G11890, LPERR04G25800, EPlLPEG00000001469

Targets with a motif in a conserved element (49):
EPlLPEG00000000046 EPlLPEG00000000155 EPlLPEG00000001403 LPERR01G16070 LPERR01G18280 LPERR01G21490 LPERR01G25570 LPERR01G34210 LPERR01G37220 LPERR01G38330 LPERR02G01110 LPERR02G06760 LPERR02G18910 LPERR03G18460 LPERR03G27910 LPERR03G28460 LPERR03G28470 LPERR03G31170 LPERR04G02560 LPERR04G14400 LPERR04G18470 LPERR04G21730 LPERR04G22900 LPERR04G24980 LPERR04G25310
LPERR05G04040 LPERR05G08770 LPERR06G05770 LPERR06G17000 LPERR06G19500 LPERR06G22580 LPERR07G17920 LPERR07G21930 LPERR08G05010 LPERR08G06920 LPERR08G10100 LPERR09G05100 LPERR09G08660 LPERR09G10720 LPERR09G10730 LPERR10G08490 LPERR11G00710 LPERR11G05230 LPERR11G13390 LPERR11G14320 LPERR12G00800 LPERR12G02820 LPERR12G16860 PFK

Regulon: LPERR02G23680 targets
